NAD biosynthesis in Dermatobacter hominis Kera-3

Genome GCF_020715685.1 (Actinomycetota); 6 of 9 orthologous groups present.

- NadB, Aspartate oxidase (COG0029; EC 1.4.3.16): LH044_RS14035 (WP_227756209.1, 540 aa)
  L-aspartate + O2 = iminosuccinate + H2O2
- NadA, Quinolinate synthase (COG0379; EC 2.5.1.72): LH044_RS04250 (WP_227758559.1, 368 aa)
  iminosuccinate + dihydroxyacetone phosphate = quinolinate + phosphate + 2 H2O + H(+)
- NadC, Nicotinate-nucleotide pyrophosphorylase (COG0157; EC 2.4.2.19): LH044_RS14040 (WP_227756210.1, 297 aa)
  nicotinate beta-D-ribonucleotide + CO2 + diphosphate = quinolinate + 5-phospho-alpha-D-ribose 1-diphosphate + 2 H(+)
- NadD, Nicotinate mononucleotide adenylyltransferase (COG1057; EC 2.7.7.18): LH044_RS06085 (WP_227758908.1, 181 aa), LH044_RS20815 (WP_227757558.1, 201 aa)
  nicotinate beta-D-ribonucleotide + ATP + H(+) = deamido-NAD(+) + diphosphate
- NadE, NAD+ synthase (COG0171; EC 6.3.1.5): LH044_RS08005 (WP_227759399.1, 696 aa), LH044_RS13830 (WP_227756169.1, 604 aa)
  deamido-NAD(+) + NH4(+) + ATP = AMP + diphosphate + NAD(+) + H(+)
- PncC, Nicotinamide mononucleotide deamidase (COG1546; EC 3.5.1.42): LH044_RS04610 (WP_227758626.1, 433 aa), LH044_RS07935 (WP_227759361.1, 169 aa)
  beta-nicotinamide D-ribonucleotide + H2O = nicotinate beta-D-ribonucleotide + NH4(+)
Not found in this genome: PncB (COG1488), NadR (COG1056), NadR3 (COG3172)
